Pathway: Biosynthesis of siderophore group nonribosomal peptides - Rahnella aceris Y9602
KEGG pathway rah01053
Organism: Rahnella aceris Y9602 (Prokaryotes > Bacteria > Enterobacteria > Rahnella)
The steps and any description are KEGG's general ones. This genome's genes are matched to them by orthology.
Class: Metabolism > Metabolism of terpenoids and polyketides

Reactions
- Chorismate <=> Isochorismate (R01717, EC 5.4.4.2). Catalysed by menaquinone-specific isochorismate synthase: Rahaq_1276.
- Isochorismate => Salicylate. Isochorismate <=> Salicylate + Pyruvate (R06602, EC 4.2.99.21). Catalysed by isochorismate pyruvate lyase: Rahaq_1644.
